L-methionine biosynthesis via de novo pathway in Kyrpidia tusciae DSM 2912

Class: Amino-acid biosynthesis. Proteins placed by automatic annotation (unreviewed entries).

Sub-pathway: L-homoserine from L-aspartate
Step 1 of 3: aspartate kinase (EC 2.7.2.4). Genes: Btus_1568 (D5WPL9), Btus_0632 (D5WUK5)
  L-aspartate + ATP = 4-phospho-L-aspartate + ADP [RHEA:23776]
Step 2 of 3: aspartate-semialdehyde dehydrogenase (EC 1.2.1.11). Genes: asd (Btus_1567, D5WPL8)
  L-aspartate 4-semialdehyde + phosphate + NADP(+) = 4-phospho-L-aspartate + NADPH + H(+) [RHEA:24284]
Step 3 of 3: homoserine dehydrogenase (EC 1.1.1.3). Genes: Btus_0940 (D5WW48)
  L-homoserine + NADP(+) = L-aspartate 4-semialdehyde + NADPH + H(+) [RHEA:15761]

Sub-pathway: L-methionine from L-homocysteine (MetH route)
Step 1 of 1: methionine synthase (EC 2.1.1.13). Genes: Btus_0327 (D5WSZ6)
  (6S)-5-methyl-5,6,7,8-tetrahydrofolate + L-homocysteine = (6S)-5,6,7,8-tetrahydrofolate + L-methionine [RHEA:11172]

Sub-pathway: O-acetyl-L-homoserine from L-homoserine
Step 1 of 1: homoserine O-acetyltransferase (EC 2.3.1.31). Genes: metXA (Btus_0634, D5WUK7)
  L-homoserine + acetyl-CoA = O-acetyl-L-homoserine + CoA [RHEA:13701]
